Target: KLHL10
Organism: Homo sapiens
Evidence: text mining, prediction, high-throughput screens or automatic expansion of pathway diagrams; not curated as such by hand
Identifier: Q6JEL2
Protein name: Kelch-like protein 10

Text-mined or predicted regulation:
1. Transcription factors without a cited paper, each regulates transcription of KLHL10: CEBPA, EGR1, HNF4A [PAZAR, DoRothEA confidence D]

Intercellular roles and location: intracellular